Pathway: Pyrimidine metabolism - Corallococcus macrosporus HW-1
KEGG pathway mfu00240
Organism: Corallococcus macrosporus HW-1 (Prokaryotes > Bacteria > Myxococcota > Corallococcus)
The steps and any description are KEGG's general ones. This genome's genes are matched to them by orthology.
Class: Metabolism > Nucleotide metabolism

## Pyrimidine deoxyribonucleotide biosynthesis, UDP => dTTP (module M00938, complete in this genome)
1. UDP => dUDP. dUDP + Thioredoxin disulfide + H2O <=> Thioredoxin + UDP (R02018, EC 1.17.4.1). Catalysed by ribonucleoside-diphosphate reductase alpha chain: LILAB_33165, LILAB_22395; ribonucleoside-diphosphate reductase beta chain: LILAB_33170.
2. dUDP <=> dUTP. ATP + dUDP <=> ADP + dUTP (R02331, EC 2.7.4.6). Catalysed by nucleoside-diphosphate kinase: ndk (LILAB_25700).
3. dUTP => dUMP. dUTP + H2O <=> dUMP + Diphosphate (R02100, EC 3.6.1.23). Catalysed by dUTP diphosphatase: LILAB_18155.
4. dUMP => dTMP. dUMP + 5,10-Methylenetetrahydrofolate <=> Dihydrofolate + dTMP (R02101, EC 2.1.1.45). Catalysed by thymidylate synthase: LILAB_16555.
5. dTMP => dTDP. ATP + dTMP <=> ADP + dTDP (R02094, EC 2.7.4.9). Catalysed by dTMP kinase: LILAB_20590, LILAB_24840.
6. dTDP <=> dTTP. ATP + dTDP <=> ADP + dTTP (R02093, EC 2.7.4.6). Catalysed by nucleoside-diphosphate kinase: ndk.

## Pyrimidine ribonucleotide biosynthesis, UMP => UDP/UTP,CDP/CTP (module M00052, complete in this genome)
1. UMP <=> UDP. ATP + UMP <=> ADP + UDP (R00158, EC 2.7.4.22). Catalysed by uridylate kinase: pyrH (LILAB_34540).
2. UDP <=> UTP. ATP + UDP <=> ADP + UTP (R00156, EC 2.7.4.6). Catalysed by nucleoside-diphosphate kinase: ndk.
3. UTP => CTP. ATP + UTP + Ammonia <=> ADP + Orthophosphate + CTP (R00571, EC 6.3.4.2). Catalysed by CTP synthase: pyrG (LILAB_03155). Alternatively: ATP + UTP + L-Glutamine + H2O <=> ADP + Orthophosphate + CTP + L-Glutamate (R00573, EC 6.3.4.2). Catalysed by CTP synthase: pyrG.
4. CTP <=> CDP. ATP + CDP <=> ADP + CTP (R00570, EC 2.7.4.6). Catalysed by nucleoside-diphosphate kinase: ndk.

## Deoxyribonucleotide biosynthesis, ADP/GDP/CDP/UDP => dATP/dGTP/dCTP/dUTP (module M00053, complete in this genome)
1. ADP => dADP. dADP + Thioredoxin disulfide + H2O <=> Thioredoxin + ADP (R02017, EC 1.17.4.1). Catalysed by ribonucleoside-diphosphate reductase alpha chain: LILAB_33165, LILAB_22395; ribonucleoside-diphosphate reductase beta chain: LILAB_33170.
2. dADP => dATP. ATP + dADP <=> ADP + dATP (R01137, EC 2.7.4.6). Catalysed by nucleoside-diphosphate kinase: ndk.
3. New starting compound: GDP => dGDP. dGDP + Thioredoxin disulfide + H2O <=> GDP + Thioredoxin (R02019, EC 1.17.4.1). Catalysed by ribonucleoside-diphosphate reductase alpha chain: LILAB_33165, LILAB_22395; ribonucleoside-diphosphate reductase beta chain: LILAB_33170.
4. dGDP => dGTP. ATP + dGDP <=> ADP + dGTP (R01857, EC 2.7.4.6). Catalysed by nucleoside-diphosphate kinase: ndk.
5. New starting compound: CDP => dCDP. dCDP + Thioredoxin disulfide + H2O <=> Thioredoxin + CDP (R02024, EC 1.17.4.1). Catalysed by ribonucleoside-diphosphate reductase alpha chain: LILAB_33165, LILAB_22395; ribonucleoside-diphosphate reductase beta chain: LILAB_33170.
6. dCDP <=> dCTP. ATP + dCDP <=> ADP + dCTP (R02326, EC 2.7.4.6). Catalysed by nucleoside-diphosphate kinase: ndk.
7. New starting compound: UDP => dUDP. Reaction R02018 (LILAB_33165, LILAB_22395, LILAB_33170), as in step 1 of module M00938.
8. dUDP <=> dUTP. Reaction R02331 (ndk), as in step 2 of module M00938.

## De novo pyrimidine biosynthesis, glutamine (+ PRPP) => UMP (module M00051, partly present)
1. L-Glutamine => Carbamoyl phosphate. 2 ATP + L-Glutamine + HCO3- + H2O <=> 2 ADP + Orthophosphate + L-Glutamate + Carbamoyl phosphate (R00575, EC 6.3.5.5). Catalysed by carbamoyl-phosphate synthase large subunit: LILAB_24715; carbamoyl-phosphate synthase small subunit: LILAB_25535.
2. Carbamoyl phosphate => N-Carbamoyl-L-aspartate. Carbamoyl phosphate + L-Aspartate <=> Orthophosphate + N-Carbamoyl-L-aspartate (R01397, EC 2.1.3.2). Catalysed by aspartate carbamoyltransferase catalytic subunit: LILAB_25525.
3. N-Carbamoyl-L-aspartate <=> (S)-Dihydroorotate. (S)-Dihydroorotate + H2O <=> N-Carbamoyl-L-aspartate (R01993, EC 3.5.2.3). Catalysed by dihydroorotase: LILAB_25530.
4. (S)-Dihydroorotate <=> Orotate. (S)-Dihydroorotate + Quinone <=> Orotate + Hydroquinone (R01868, EC 1.3.5.2). Catalysed by dihydroorotate dehydrogenase: LILAB_22890.
5. Orotate + 5-Phospho-alpha-D-ribose 1-diphosphate <=> Orotidine 5'-phosphate. Orotidine 5'-phosphate + Diphosphate <=> Orotate + 5-Phospho-alpha-D-ribose 1-diphosphate (R01870, EC 2.4.2.10). Catalysed by orotate phosphoribosyltransferase: LILAB_31105.
6. Orotidine 5'-phosphate => UMP. Orotidine 5'-phosphate <=> UMP + CO2 (R00965, EC 4.1.1.23). Catalysed by orotidine-5'-phosphate decarboxylase: LILAB_16720.

## Further reactions
* 3-Oxopropanoate => 3-Hydroxypropanoate. 3-Hydroxypropanoate + NADP+ <=> 3-Oxopropanoate + NADPH + H+ (R09289, EC 1.1.1.-). Catalysed by 3-hydroxypropanoate dehydrogenase: LILAB_01285; 3-hydroxy acid dehydrogenase / malonic semialdehyde reductase: LILAB_12125.
* Uracil => UMP. UMP + Diphosphate <=> Uracil + 5-Phospho-alpha-D-ribose 1-diphosphate (R00966, EC 2.4.2.9). Catalysed by uracil phosphoribosyltransferase: LILAB_03630, LILAB_08110, LILAB_33310.
* UMP => Uridine. UMP + H2O <=> Uridine + Orthophosphate (R00963, EC 3.1.3.5). Catalysed by 5'-nucleotidase: LILAB_34455, LILAB_34635; 5'/3'-nucleotidase: surE (LILAB_30385); 5'-nucleotidase / UDP-sugar diphosphatase: LILAB_20040, LILAB_29945, LILAB_20985.
* Uridine => UMP. ATP + Uridine <=> ADP + UMP (R00964, EC 2.7.1.48). Catalysed by uridine kinase: LILAB_28955.
* Uracil <=> Pseudouridine 5'-phosphate. Uracil + D-Ribose 5-phosphate <=> Pseudouridine 5'-phosphate + H2O (R01055, EC 4.2.1.70). Catalysed by pseudouridylate synthase: LILAB_24460.
* Uridine => UMP. UTP + Uridine <=> UDP + UMP (R00967). Catalysed by uridine kinase: LILAB_28955.
* Uridine => UMP. GTP + Uridine <=> GDP + UMP (R00968, EC 2.7.1.48). Catalysed by uridine kinase: LILAB_28955.
* Uridine => UMP. ITP + Uridine <=> IDP + UMP (R00970). Catalysed by uridine kinase: LILAB_28955.
* Uridine <=> Uracil. Uridine + Orthophosphate <=> Uracil + alpha-D-Ribose 1-phosphate (R01876, EC 2.4.2.2). Catalysed by pyrimidine-nucleoside phosphorylase: LILAB_36025.
* Uridine => UMP. dGTP + Uridine <=> dGDP + UMP (R01880). Catalysed by uridine kinase: LILAB_28955.
* Uridine => UMP. dTTP + Uridine <=> dTDP + UMP (R02097). Catalysed by uridine kinase: LILAB_28955.
* Uridine => UMP. dCTP + Uridine <=> dCDP + UMP (R02327). Catalysed by uridine kinase: LILAB_28955.
* Uridine => UMP. dUTP + Uridine <=> dUDP + UMP (R02332). Catalysed by uridine kinase: LILAB_28955.
* dUMP => dUDP. ATP + dUMP <=> ADP + dUDP (R02098, EC 2.7.4.9). Catalysed by dTMP kinase: LILAB_20590, LILAB_24840.
* dUMP => Deoxyuridine. dUMP + H2O <=> Deoxyuridine + Orthophosphate (R02102, EC 3.1.3.5). Catalysed by 5'-nucleotidase: LILAB_34455, LILAB_34635; 5'/3'-nucleotidase: surE; 5'-nucleotidase / UDP-sugar diphosphatase: LILAB_20040, LILAB_29945, LILAB_20985.
* Deoxyuridine => dUMP. ATP + Deoxyuridine <=> ADP + dUMP (R02099, EC 2.7.1.21). Catalysed by thymidine kinase: LILAB_33315.
* Deoxyuridine <=> Uracil. Deoxyuridine + Orthophosphate <=> Uracil + 2-Deoxy-D-ribose 1-phosphate (R02484, EC 2.4.2.2). Catalysed by pyrimidine-nucleoside phosphorylase: LILAB_36025.
* dTMP => Thymidine. dTMP + H2O <=> Thymidine + Orthophosphate (R01569, EC 3.1.3.5). Catalysed by 5'-nucleotidase: LILAB_34455, LILAB_34635; 5'/3'-nucleotidase: surE; 5'-nucleotidase / UDP-sugar diphosphatase: LILAB_20040, LILAB_29945, LILAB_20985.
* Thymidine => dTMP. ATP + Thymidine <=> ADP + dTMP (R01567, EC 2.7.1.21). Catalysed by thymidine kinase: LILAB_33315.
* Thymidine <=> Thymine + 2-Deoxy-D-ribose 1-phosphate. Thymidine + Orthophosphate <=> Thymine + 2-Deoxy-D-ribose 1-phosphate (R01570, EC 2.4.2.2). Catalysed by pyrimidine-nucleoside phosphorylase: LILAB_36025.
* dTTP => dTMP. dTTP + H2O <=> dTMP + Diphosphate (R11323, EC 3.6.1.9, 3.6.1.-). Catalysed by nucleoside triphosphate diphosphatase: LILAB_31655; nucleoside triphosphate pyrophosphatase: LILAB_17730, LILAB_20890.
* UTP => UMP. UTP + H2O <=> UMP + Diphosphate (R00662, EC 3.6.1.9, 3.6.1.-). Catalysed by nucleoside triphosphate diphosphatase: LILAB_31655; nucleoside triphosphate pyrophosphatase: LILAB_17730, LILAB_20890.
* CTP => CMP. CTP + H2O <=> CMP + Diphosphate (R00515, EC 3.6.1.9, 3.6.1.-). Catalysed by nucleoside triphosphate diphosphatase: LILAB_31655; nucleoside triphosphate pyrophosphatase: LILAB_17730, LILAB_20890.
* Cytosine <=> Cytidine. Cytidine + Orthophosphate <=> Cytosine + alpha-D-Ribose 1-phosphate (R02296, EC 2.4.2.2). Catalysed by pyrimidine-nucleoside phosphorylase: LILAB_36025.
* Cytidine => CMP. ATP + Cytidine <=> ADP + CMP (R00513, EC 2.7.1.48). Catalysed by uridine kinase: LILAB_28955.
* CMP => Cytidine. CMP + H2O <=> Cytidine + Orthophosphate (R00511, EC 3.1.3.5). Catalysed by 5'-nucleotidase: LILAB_34455, LILAB_34635; 5'/3'-nucleotidase: surE; 5'-nucleotidase / UDP-sugar diphosphatase: LILAB_20040, LILAB_29945, LILAB_20985.
* Cytidine => CMP. UTP + Cytidine <=> UDP + CMP (R00516). Catalysed by uridine kinase: LILAB_28955.
* CMP <=> CDP. ATP + CMP <=> ADP + CDP (R00512, EC 2.7.4.25). Catalysed by CMP/dCMP kinase: LILAB_28300.
* dCMP => dUMP. dCMP + H2O <=> dUMP + Ammonia (R01663, EC 3.5.4.12). Catalysed by dCMP deaminase: LILAB_28335.
* dCMP => Deoxycytidine. dCMP + H2O <=> Deoxycytidine + Orthophosphate (R01664, EC 3.1.3.5). Catalysed by 5'-nucleotidase: LILAB_34455, LILAB_34635; 5'/3'-nucleotidase: surE; 5'-nucleotidase / UDP-sugar diphosphatase: LILAB_20040, LILAB_29945, LILAB_20985.
* Deoxycytidine => dCMP. ATP + Deoxycytidine <=> ADP + dCMP (R01666, EC 2.7.1.74). Catalysed by deoxyadenosine/deoxycytidine kinase: LILAB_20635, LILAB_24440.
* dCMP <=> dCDP. ATP + dCMP <=> ADP + dCDP (R01665, EC 2.7.4.25). Catalysed by CMP/dCMP kinase: LILAB_28300.
* 2'-Deoxy-5-hydroxymethylcytidine-5'-diphosphate => 2'-Deoxy-5-hydroxymethylcytidine-5'-triphosphate. 2'-Deoxy-5-hydroxymethylcytidine-5'-diphosphate + ATP <=> 2'-Deoxy-5-hydroxymethylcytidine-5'-triphosphate + ADP (R00139, EC 2.7.4.6). Catalysed by nucleoside-diphosphate kinase: ndk.
* Deoxycytidine => Deoxyuridine. Deoxycytidine + H2O <=> Deoxyuridine + Ammonia (R02485, EC 3.5.4.5). Catalysed by cytidine deaminase: LILAB_36005.
* Cytidine => CMP. GTP + Cytidine <=> GDP + CMP (R00517, EC 2.7.1.48). Catalysed by uridine kinase: LILAB_28955.
* Cytidine => CMP. dATP + Cytidine <=> dADP + CMP (R01548). Catalysed by uridine kinase: LILAB_28955.
* Cytidine => Uridine. Cytidine + H2O <=> Uridine + Ammonia (R01878, EC 3.5.4.5). Catalysed by cytidine deaminase: LILAB_36005.
* Cytidine => CMP. dGTP + Cytidine <=> dGDP + CMP (R02091). Catalysed by uridine kinase: LILAB_28955.
* Cytidine => CMP. dCTP + Cytidine <=> dCDP + CMP (R02371). Catalysed by uridine kinase: LILAB_28955.
* Cytidine => CMP. dUTP + Cytidine <=> dUDP + CMP (R02372). Catalysed by uridine kinase: LILAB_28955.
* 2',3'-Cyclic UMP => 3'-UMP. 2',3'-Cyclic UMP + H2O <=> 3'-UMP (R03538, EC 3.1.4.16). Catalysed by 2',3'-cyclic-nucleotide 2'-phosphodiesterase: LILAB_22615.
* 3'-UMP => Uridine. 3'-UMP + H2O <=> Uridine + Orthophosphate (R01877, EC 3.1.3.6). Catalysed by 5'/3'-nucleotidase: surE.
* 2',3'-Cyclic CMP => 3'-CMP. 2',3'-Cyclic CMP + H2O <=> 3'-CMP (R03929, EC 3.1.4.16). Catalysed by 2',3'-cyclic-nucleotide 2'-phosphodiesterase: LILAB_22615.
* 3'-CMP => Cytidine. 3'-CMP + H2O <=> Cytidine + Orthophosphate (R02370, EC 3.1.3.6). Catalysed by 5'/3'-nucleotidase: surE.

## Modules complete in this genome
* Pyrimidine ribonucleotide biosynthesis, UMP => UDP/UTP,CDP/CTP (M00052)
* Deoxyribonucleotide biosynthesis, ADP/GDP/CDP/UDP => dATP/dGTP/dCTP/dUTP (M00053)
* Pyrimidine deoxyribonucleotide biosynthesis, UDP => dTTP (M00938)
